A KEGG organism pathway
Organism: Actinomadura citrea (Prokaryotes > Bacteria > Actinomycetota > Actinomadura)
Genes are placed on KEGG's reference pathway by orthology. The organism may not use every step.

Interactions and regulation (reference wiring, genes placed by orthology):
Key: -> activation, -| inhibition, => induced expression, =| repressed expression, --- binding, -+- dissociation, ..> indirect effect, -/- lost interaction, ... state change.
OG979_25320 [MMAB] -> Cob(II)alamin (binding/association)
Cobamide coenzyme -> scpA/OG979_40965 [MUT]
Cobamide coenzyme --- meaB
meaB --- scpA/OG979_40965 [MUT]

Genes:
metH (OG979_27080): methionine synthase [K00548; EC 2.1.1.13]
OG979_25320: cob(I)yrinic acid a,c-diamide adenosyltransferase [K00798; EC 2.5.1.17]
scpA (OG979_40960): methylmalonyl-CoA mutase [K01847; EC 5.4.99.2]
OG979_40965: methylmalonyl-CoA mutase subunit beta [K01847; EC 5.4.99.2]
meaB (OG979_40955): GTPase [K07588; EC 3.6.5.-]

This pathway is Cobalamin transport and metabolism - Actinomadura citrea.
KEGG pathway acir04980
Class: Organismal Systems > Digestive system
